EMBL GEMs Planktomarina temperata RCA23: Cysteine Metabolism
Organism: Planktomarina temperata RCA23
12 reactions and 17 genes.
The model file names no subsystems; reactions are grouped by the subsystem or pathway that their identifiers have in BiGG, VMH, KEGG or MetaCyc, so a group may be only a fragment of its pathway.

1. Alanyl aminopeptidase (cys-gly) (AMPTASECG), EC 3.4.13.18
   Cys-Gly + H2O => L-Cysteine + Glycine  (cytosol)
   Genes: WP_044049449.1 or WP_044050045.1 or WP_044051203.1

2. Cysteine synthase  Thiosulfate (AHSERL4), EC 2.5.1.47, 2.5.1.49, 4.2.99.8
   O-Acetyl-L-serine + Reduced thioredoxin + Thiosulfate <=> Acetate + L-Cysteine + H+ + Sulfite + Oxidized thioredoxin  (cytosol)
   Genes: WP_044050444.1

3. Cysteine Desulfhydrase (CYSDS), EC 4.4.1.8
   L-Cysteine + H2O => Hydrogen sulfide + Ammonium + Pyruvate  (cytosol)
   Genes: WP_044050770.1 or WP_044051560.1

4. Cysteine synthase (CYSS), EC 2.5.1.65
   O-Acetyl-L-serine + Hydrogen sulfide => Acetate + L-Cysteine + H+  (cytosol)
   Genes: QST88_RS07125 or QST88_RS01860 or WP_044050444.1

5. Cysteine synthase (CYSS_2), EC 2.5.1.47, 2.5.1.65
   O-Acetyl-L-serine + Hydrogen sulfide => Acetate + L-Cysteine  (cytosol)
   Genes: WP_044050444.1

6. Sulfate adenyltransferase (SADT2), EC 2.7.7.4
   ATP + GTP + H2O + Sulfate => Adenosine 5'-phosphosulfate + GDP + Phosphate + Diphosphate  (cytosol)
   Genes: WP_044048960.1

7. Adenylyl-sulfate kinase (ADSK), EC 2.7.1.25
   Adenosine 5'-phosphosulfate + ATP => ADP + H+ + 3'-Phosphoadenylyl sulfate  (cytosol)
   Genes: WP_052377004.1

8. Phosphoadenylyl-sulfate reductase (thioredoxin) (PAPSR), EC 1.8.4.8
   3'-Phosphoadenylyl sulfate + Reduced thioredoxin => 2 H+ + Adenosine 3',5'-bisphosphate + Sulfite + Oxidized thioredoxin  (cytosol)
   Genes: trxA or trxA

9. 3',5'-bisphosphate nucleotidase (BPNT), EC 3.1.3.7
   H2O + Adenosine 3',5'-bisphosphate => AMP + Phosphate  (cytosol)
   Genes: surE or WP_044051045.1

10. Phosphoadenylyl-sulfate reductase (glutaredoxin) (PAPSR2), EC 1.8.4.8
   Glutaredoxin (reduced) + 3'-Phosphoadenylyl sulfate => Glutaredoxin (oxidized) + 2 H+ + Adenosine 3',5'-bisphosphate + Sulfite  (cytosol)
   Genes: grxD or grxC

11. Serine O-acetyltransferase (SERAT), EC 2.3.1.30
   Acetyl-CoA + L-Serine <=> O-Acetyl-L-serine + CoA  (cytosol)
   Genes: cysE

12. O-acetyl-L-serine sulfhydrylase (SLCYSS), EC 2.5.1.47
   O-Acetyl-L-serine + Thiosulfate => Acetate + S-Sulfo-L-cysteine  (cytosol)
   Genes: WP_044049195.1 or WP_044050444.1